Organism: Chlamydomonas reinhardtii
Source: MapMan bin assignment (PLAZA 5.0)

Subunit alpha (1):
CHLRE_11g481550v5

Subunit beta (1):
CHLRE_12g512700v5

MapMan bin: RNA biosynthesis > RNA polymerase II-dependent transcription > transcription initiation > TFIIe basal transcription factor heterodimer
Identifier: 15.3.3.3
Parent bin: RNA biosynthesis > RNA polymerase II-dependent transcription > transcription initiation
Child terms with annotated genes: RNA biosynthesis > RNA polymerase II-dependent transcription > transcription initiation > TFIIe basal transcription factor heterodimer > subunit alpha (1); RNA biosynthesis > RNA polymerase II-dependent transcription > transcription initiation > TFIIe basal transcription factor heterodimer > subunit beta (1)
